A KEGG organism pathway
Organism: Corynebacterium argentoratense (Prokaryotes > Bacteria > Actinomycetota > Corynebacterium)
Genes are placed on KEGG's reference pathway by orthology. The organism may not use every step.

Reaction sequence 1
1) UDP-glucose <=> UDP-alpha-D-galactose (R00291, EC 5.1.3.2). Catalysed by UDP-glucose 4-epimerase: CARG_00770, CARG_05615.
2) UDP-alpha-D-galactose <=> UDP-alpha-D-galactofuranose (R00505, EC 5.4.99.9). Catalysed by UDP-galactopyranose mutase: CARG_09265.

Further reactions
- alpha-D-Galactose => alpha-D-Galactose 1-phosphate. ATP + alpha-D-Galactose <=> ADP + alpha-D-Galactose 1-phosphate (R01092, EC 2.7.1.6). Catalysed by galactokinase: CARG_06950.
- D-Tagatose 6-phosphate <=> D-Tagatose 1,6-bisphosphate. D-Tagatose 6-phosphate + ATP <=> D-Tagatose 1,6-bisphosphate + ADP (R03236, EC 2.7.1.11). Catalysed by ATP-dependent phosphofructokinase / diphosphate-dependent phosphofructokinase: CARG_03975.
- alpha-D-Glucose <=> alpha-D-Glucose 6-phosphate. ATP + alpha-D-Glucose <=> ADP + alpha-D-Glucose 6-phosphate (R01786, EC 2.7.1.2). Catalysed by glucokinase: CARG_06765.
- Sucrose => D-Glucose + D-Fructose. Sucrose + H2O <=> D-Fructose + D-Glucose (R00801, EC 3.2.1.26). Catalysed by beta-fructofuranosidase: CARG_03715.
- Raffinose => Melibiose. Raffinose + H2O <=> Melibiose + D-Fructose (R02410, EC 3.2.1.26). Catalysed by beta-fructofuranosidase: CARG_03715.
- Stachyose => D-Gal alpha 1->6D-Gal alpha 1->6D-Glucose. Stachyose + H2O <=> D-Gal alpha 1->6D-Gal alpha 1->6D-Glucose + D-Fructose (R03635, EC 3.2.1.26). Catalysed by beta-fructofuranosidase: CARG_03715.
- D-Glucose 1-phosphate <=> UDP-glucose. UTP + D-Glucose 1-phosphate <=> Diphosphate + UDP-glucose (R00289, EC 2.7.7.9). Catalysed by UTP--glucose-1-phosphate uridylyltransferase: CARG_02860.
- D-Glucose 1-phosphate <=> alpha-D-Glucose 6-phosphate (R00959, EC 5.4.2.2). Catalysed by phosphoglucomutase: CARG_08245.

The pathway described above: Galactose metabolism - Corynebacterium argentoratense
KEGG pathway caz00052
Class: Metabolism > Carbohydrate metabolism

Modules complete in this genome
- UDP-Galf biosynthesis, UDP-Glc => UDP-Galf (M01004)
